A KEGG organism pathway
Organism: Croceibacter atlanticus (Prokaryotes > Bacteria > Bacteroidota > Croceibacter)
Genes are placed on KEGG's reference pathway by orthology. The organism may not use every step.

Genes:
- CA2559_05865: enolase [K01689; EC 4.2.1.11]
- CA2559_12288: putative polyribonucleotide nucleotidyltransferase [K00962; EC 2.7.7.8]
- CA2559_05215: putative ATP-dependent RNA helicase [K11927; EC 5.6.2.7]
- CA2559_09853: ATP-dependent RNA helicase, DEAD/DEAH box family protein [K11927; EC 5.6.2.7]
- CA2559_03430: putative exoribonuclease [K12573; EC 3.1.13.1]
- CA2559_08811: ATP-dependent RNA helicase, DEAD/DEAH box family protein [K05592; EC 5.6.2.7]
- CA2559_01900: ATP-dependent DNA helicase recQ [K03654; EC 5.6.2.4]
- CA2559_09613: ATP-dependent DNA helicase recQ [K03654; EC 5.6.2.4]
- CA2559_12343: putative ATP-dependent DNA helicase [K03654; EC 5.6.2.4]
- CA2559_01045: transcription termination factor Rho [K03628]
- CA2559_06705: hypothetical protein [K18682; EC 3.1.-.-]
- CA2559_05110: 6-phosphofructokinase [K00850; EC 2.7.1.11]
- CA2559_07165: molecular chaperone DnaK [K04043]
- CA2559_00670: chaperonin GroEL [K04077; EC 5.6.1.7]
- CA2559_10963: polyphosphate kinase [K00937; EC 2.7.4.1]
- CA2559_11913: polyphosphate kinase [K00937; EC 2.7.4.1]

The pathway described above: RNA degradation - Croceibacter atlanticus
KEGG pathway cat03018
Class: Genetic Information Processing > Folding, sorting and degradation
